Organism: Bradyrhizobium jicamae. Proteins placed by automatic annotation (unreviewed entries).

Member: acyl phosphate:glycerol-3-phosphate acyltransferase (EC 2.3.1.275). Genes: plsY (CQ12_33490, A0A0R3LFB8)
  an acyl phosphate + sn-glycerol 3-phosphate = a 1-acyl-sn-glycero-3-phosphate + phosphate [RHEA:34075]
Member: phosphate acyltransferase (EC 2.3.1.274). Genes: plsX (CQ12_19200, A0A0R3KT20)
  a fatty acyl-[ACP] + phosphate = an acyl phosphate + holo-[ACP] [RHEA:42292]

Pathway: phospholipid metabolism (lipid metabolism) in Bradyrhizobium jicamae.
